Organism: Telluria mixta ACM 1762, genome GCF_029223865.1 (Betaproteobacteria); 5 of 7 orthologous groups of one pathway present.

- NrdD, Anaerobic ribonucleoside-triphosphate reductase (COG1328; EC 1.1.98.6): P0M04_RS12735 (WP_259450828.1, 970 aa)
- Dcd, dCTP deaminase (COG0717; EC 3.5.4.13): P0M04_RS27620 (WP_259451144.1, 188 aa)
- Dut, dUTP pyrophosphatase (dUTPase) (COG0756; EC 3.6.1.23): P0M04_RS14855 (WP_259450018.1, 149 aa)
- ThyA, Thymidylate synthase (COG0207; EC 2.1.1.45): P0M04_RS27595 (WP_259451149.1, 264 aa)
- Tmk, Thymidylate kinase (COG0125; EC 2.7.4.9): P0M04_RS26780 (WP_259452738.1, 208 aa)
Not found in this genome: Dut2 (COG4508), ThyX (COG1351)

Pathway or system: Thymidylate biosynthesis.
